Drug metabolism - other enzymes in Bacteroides ndongoniae (metagenomic species pangenome msp_0217)
Subsystem of Gut microbiome atlas model msp_0217, a genome-scale metabolic model of Bacteroides ndongoniae (metagenomic species pangenome msp_0217). It holds 12 reactions.
The model file names no subsystems; reactions are grouped by the subsystem or pathway that their identifiers have in BiGG, VMH, KEGG or MetaCyc, so a group may be only a fragment of its pathway.

reaction | equation | compartment | EC | gene rule | PMID
rxn11749: 5'-deoxy-5-fluorocytidine aminohydrolase | NH3 + Doxifluridine → H2O + H+ + 5'-Deoxy-5-fluorocytidine | cytosol | 3.5.4.5 | - | -
rxn11756: alpha-fluoro-beta-ureidopropionic acid amidohydrolase | H2O + 2 H+ + 2-Fluoro-3-ureidopropionic acid → CO2 + NH3 + alpha-Fluoro-beta-alanine | cytosol | 3.5.1.6 | - | -
rxn11757: 5-fluorouridine:phosphate alpha-D-ribosyltransferase | Ribose 1-phosphate + 5-FU ⇌ Phosphate + H+ + 5-Fluorouridine | cytosol | 2.4.2.3 | - | -
rxn11760: ATP:5-fluorouridine 5'-phosphotransferase | ATP + 5-Fluorouridine ⇌ ADP + 5-Fluorouridine monophosphate | cytosol | 2.7.1.48 | - | -
rxn11759: 5-fluorouridine monophosphate:diphosphate | PRPP + 5-FU → PPi + 5-Fluorouridine monophosphate | cytosol | 2.4.2.10 | - | -
rxn11761: ATP:5-fluorodeoxyuridine 5'-phosphotransferase | ATP + Floxuridine → ADP + 5-Fluorodeoxyuridine monophosphate | cytosol | 2.7.1.21 | - | -
rxn11765: 6-thioinosine 5'-monophosphate:diphosphate | PRPP + Mercaptopurine ⇌ PPi + 6-Thioinosine 5'-monophosphate | cytosol | 2.4.2.8 | - | -
rxn11768: 6-thioinosine 5'-monophosphate:NAD+ oxidoreductase | H2O + NAD + 6-Thioinosine 5'-monophosphate ⇌ NADH + H+ + 6-Thioxanthine 5'-monophosphate | cytosol | 1.1.1.205 | - | -
rxn11766: 6-methylthiopurine 5'-monophosphate ribonucleotide:diphosphate | PRPP + 6-Methylmercaptopurine → PPi + 6-Methylthioinosine-5'-monophosphate | cytosol | 2.4.2.8 | - | -
rxn11773: 6-thioguanosine monophosphate:diphosphate | PRPP + Thioguanine ⇌ PPi + 6-Thioguanosine monophosphate | cytosol | 2.4.2.8 | - | -
rxn11772: 6-thioxanthine 5'-monophosphate:L-glutamine amido-ligase | PPi + AMP + L-Glutamate + H+ + 6-Thioguanosine monophosphate → H2O + ATP + L-Glutamine + 6-Thioxanthine 5'-monophosphate | cytosol | 6.3.5.2 | - | -
rxn11788: SN38 glucuronide glucuronosohydrolase | H2O + SN-38G → Glucuronate + SN-38 | cytosol | 3.2.1.31 | - | -